Organism: Prodigiosinella confusarubida. Proteins placed by automatic annotation (unreviewed entries).

Sub-pathway: 3-deoxy-D-manno-octulosonate from D-ribulose 5-phosphate
Step 2 of 3: 3-deoxy-8-phosphooctulonate synthase (EC 2.5.1.55). Genes: kdsA (Ser39006_013345, A0A2I5TKD5)
  D-arabinose 5-phosphate + phosphoenolpyruvate + H2O = 3-deoxy-alpha-D-manno-2-octulosonate-8-phosphate + phosphate [RHEA:14053]
Step 3 of 3: 3-deoxy-manno-octulosonate-8-phosphatase (EC 3.1.3.45). Genes: Ser39006_000485 (A0A2I5TDU7)
  3-deoxy-alpha-D-manno-2-octulosonate-8-phosphate + H2O = 3-deoxy-alpha-D-manno-oct-2-ulosonate + phosphate [RHEA:11500]

Pathway: 3-deoxy-D-manno-octulosonate biosynthesis (carbohydrate biosynthesis) in Prodigiosinella confusarubida.
